Organism: Acer truncatum
Source: MapMan bin assignment (PLAZA 5.0)

Genes assigned to this bin (7):
Atru.chr10.1350, Atru.chr10.1351, Atru.chr2.2908, Atru.chr2.513, Atru.chr5.898, Atru.chr6.2070, Atru.chr6.3363

MapMan bin: Photosynthesis > photophosphorylation > photosystem II > LHC-II complex > component LHCb1/2/3
Identifier: 1.1.1.1.1
Parent bin: Photosynthesis > photophosphorylation > photosystem II > LHC-II complex
